Path2Models BMID000000141814: Pyrimidine metabolism
Organism: Trypanosoma brucei brucei (strain 927/4 GUTat10.1)
42 reactions and 74 genes.
The model assigns no subsystems; reactions are grouped by the KEGG pathway of their KEGG reaction, so a group may be only a fragment of its pathway. Arrows are two-way because the pipeline did not curate directions.

reaction | equation | compartment | EC | gene rule | PMID
MNXR55892_i: 2'-Deoxyuridine 5'-diphosphate:oxidized-thioredoxin 2'-oxidoreductase | thioredoxin + UDP <=> thioredoxin disulfide + H2O + dUDP | intracellular | 1.17.4.1 | Tb11_02_5720 or Tb11_v4_0004 or Tb11_v4_0005 or Tb11_v4_0006 or Tb11_v4_0007 or MetaCyc_TB11_02_5720_MONOMER or MetaCyc_TB11_V4_0004_MONOMER or MetaCyc_TB11_V4_0005_MONOMER or MetaCyc_TB11_V4_0006_MONOMER or MetaCyc_TB11_V4_0007_MONOMER | -
MNXR55763_i: ATP:dUDP phosphotransferase | H(+) + ATP + dUDP <=> dUTP(3-) + ADP | intracellular | 2.7.4.6 | Tb09_211_2560 or Tb11_01_7800 or Tb927_4_1720 or MetaCyc_TB11_01_7800_MONOMER or MetaCyc_TB09_211_2560_MONOMER or MetaCyc_TB927_4_1720_MONOMER | -
MNXR1816_i: dUTP nucleotidohydrolase | H2O + dUTP(3-) <=> H(+) + diphosphate(3-) + dUMP | intracellular | 3.6.1.19, 3.6.1.23 | Tb927_7_5160 or MetaCyc_TB927_7_5160_MONOMER | -
MNXR56041_i: ATP:dUMP phosphotransferase | dUDP + ADP <=> dUMP + ATP | intracellular | 2.7.4.14, 2.7.4.22, 2.7.4.25, 2.7.4.4, 2.7.4.9, 2.7.4.- | Tb927_8_3510 or Tb927_8_3910 | -
MNXR1812_i: ATP:deoxyuridine 5'-phosphotransferase | H(+) + dUMP + ADP <=> ATP + 2'-deoxyuridine | intracellular | 2.7.1.21, 2.7.1.76 | Tb10_70_7270 | -
MNXR1478_i: Deoxycytidine aminohydrolase | H(+) + H2O + 2'-deoxycytidine <=> NH4(+) + 2'-deoxyuridine | intracellular | 3.5.4.14, 3.5.4.5 | Tb09_160_1680 or MetaCyc_TB09_160_1680_MONOMER | -
MNXR1813_i: deoxyuridine:orthophosphate 2-deoxy-D-ribosyltransferase | 2'-deoxyuridine + phosphate <=> uracil + 2-deoxy-alpha-D-ribose 1-phosphate(2-) | intracellular | 2.4.2.1, 2.4.2.2, 2.4.2.23, 2.4.2.4 | - | -
MNXR5093_i: thymidine:phosphate deoxy-alpha-D-ribosyltransferase | thymidine + phosphate <=> thymine + 2-deoxy-alpha-D-ribose 1-phosphate(2-) | intracellular | 2.4.2.2, 2.4.2.4 | - | -
MNXR56037_i: UMP:diphosphate phospho-alpha-D-ribosyltransferase | uracil + 5-phosphoribosyl diphosphate <=> diphosphate(3-) + UMP(2-) | intracellular | 2.4.2.9 | Tb927_4_3320 or MetaCyc_TB927_4_3320_MONOMER | -
MNXR55810_i: Orotidine-5'-phosphate:diphosphate phospho-alpha-D-ribosyl-transferase | orotate + 5-phosphoribosyl diphosphate <=> diphosphate(3-) + orotidine 5'-phosphate(3-) | intracellular | 2.4.2.10 | Tb927_5_3810 or MetaCyc_TB927_5_3810_MONOMER | -
MNXR3967_i: orotidine-5'-phosphate carboxy-lyase (UMP-forming) | H(+) + orotidine 5'-phosphate(3-) <=> CO(2) + UMP(2-) | intracellular | 4.1.1.23 | Tb927_5_3810 or MetaCyc_TB927_5_3810_MONOMER | -
MNXR55754_i: UDP phosphohydrolase | UDP + H2O <=> H(+) + UMP(2-) + phosphate | intracellular | 3.1.3.31, 3.6.1.15, 3.6.1.22, 3.6.1.42, 3.6.1.5, 3.6.1.6, 3.6.1.9, 3.6.4.9 | Tb927_7_1930 | -
MNXR5306_i: ATP:uridine 5'-phosphotransferase | H(+) + ADP + UMP(2-) <=> uridine + ATP | intracellular | 2.7.1.48 | - | -
MNXR1374_i: Cytidine aminohydrolase | H(+) + H2O + cytidine <=> NH4(+) + uridine | intracellular | 3.5.4.5 | Tb09_160_1680 or MetaCyc_TB09_160_1680_MONOMER | -
MNXR1317_i: UTP:ammonia ligase (ADP-forming) | 2 H(+) + CTP(3-) + ADP + phosphate <=> UTP (3-) + NH4(+) + ATP | intracellular | 6.3.4.2 | Tb927_1_1240 | -
MNXR1475_i: dCTP aminohydrolase | H(+) + H2O + dCTP(3-) <=> NH4(+) + dUTP(3-) | intracellular | 3.5.4.13, 3.5.4.14 | - | -
MNXR1306_i: Cytosine aminohydrolase | H(+) + H2O + cytosine <=> NH4(+) + uracil | intracellular | 3.5.4.1 | - | -
MNXR56054_i: uracil hydro-lyase (adding D-ribose 5-phosphate;pseudouridine-5'-phosphate-forming) | H2O + pseudouridine 5'-phosphate(2-) <=> uracil + D-ribose 5-phosphate | intracellular | 3.2.-.-, 4.2.1.70 | Tb09_160_5220 or Tb10_70_0780 or Tb11_01_1080 | -
MNXR4548_i: Uridine:phosphate alpha-D-ribosyltransferase | uridine + phosphate <=> uracil + alpha-D-ribose 1-phosphate(2-) | intracellular | 2.4.2.2, 2.4.2.3 | - | -
MNXR59158_i: UTP:RNA uridylyltransferase | diphosphate(3-) + A 3'-phosphopolynucleotide <=> UTP (3-) + A 3'-phosphopolynucleotide | intracellular | 2.7.7.48, 2.7.7.52, 2.7.7.6 | Tb10_389_0110 or Tb10_61_1360 or Tb10_70_4870 or Tb11_01_0625 or Tb11_01_2190 or Tb11_01_6090 or Tb11_02_5180 or Tb11_02_5790 or Tb11_03_0450 or Tb11_57_0004 or Tb927_1_540 or Tb927_3_1250 or Tb927_3_5500 or Tb927_4_3490 or Tb927_4_3510 or Tb927_4_3810 or Tb927_4_5020 or Tb927_8_5090 or Tb927_8_7400 | -
MNXR59157_i: CTP:RNA cytidylyltransferase (DNA-directed) | A 3'-phosphopolynucleotide + CTP(3-) <=> diphosphate(3-) + A 3'-phosphopolynucleotide | intracellular | 2.7.7.48, 2.7.7.6 | Tb10_389_0110 or Tb10_61_1360 or Tb10_70_4870 or Tb11_01_0625 or Tb11_01_2190 or Tb11_01_6090 or Tb11_02_5180 or Tb11_02_5790 or Tb11_03_0450 or Tb11_57_0004 or Tb927_1_540 or Tb927_3_1250 or Tb927_3_5500 or Tb927_4_3490 or Tb927_4_3510 or Tb927_4_3810 or Tb927_4_5020 or Tb927_8_5090 or Tb927_8_7400 | -
MNXR14584_i: Deoxycytidine triphosphate:DNA deoxynucleotidyltransferase (DNA-directed) | diphosphate(3-) + DNA <=> dCTP(3-) + DNA | intracellular | 2.7.7.7 | Tb09_211_1820 or Tb09_244_2820 or Tb10_70_4390 or Tb11_01_6520 or Tb11_02_2300 or Tb927_2_1800 or Tb927_3_1130 or Tb927_4_2950 or Tb927_7_2310 or Tb927_8_4880 or Tb927_8_3290 | -
MNXR55764_i: ATP:dCDP phosphotransferase | H(+) + ATP + dCDP <=> dCTP(3-) + ADP | intracellular | 2.7.4.6 | Tb09_211_2560 or Tb11_01_7800 or Tb927_4_1720 or MetaCyc_TB11_01_7800_MONOMER or MetaCyc_TB09_211_2560_MONOMER or MetaCyc_TB927_4_1720_MONOMER | -
MNXR14585_i: deoxythymidine triphosphate:DNA deoxynucleotidyltransferase (DNA-directed) | diphosphate(3-) + DNA <=> dTTP(3-) + DNA | intracellular | 2.7.7.7 | Tb09_211_1820 or Tb09_244_2820 or Tb10_70_4390 or Tb11_01_6520 or Tb11_02_2300 or Tb927_2_1800 or Tb927_3_1130 or Tb927_4_2950 or Tb927_7_2310 or Tb927_8_4880 or Tb927_8_3290 | -
MNXR55761_i: ATP:dTDP phosphotransferase | H(+) + dTDP + ATP <=> dTTP(3-) + ADP | intracellular | 2.7.4.6 | Tb09_211_2560 or Tb11_01_7800 or Tb927_4_1720 or MetaCyc_TB11_01_7800_MONOMER or MetaCyc_TB09_211_2560_MONOMER or MetaCyc_TB927_4_1720_MONOMER | -
MNXR55759_i: ATP:UDP phosphotransferase | H(+) + UDP + ATP <=> UTP (3-) + ADP | intracellular | 2.7.4.6 | Tb09_211_2560 or Tb11_01_7800 or Tb927_4_1720 | -
MNXR32700_i: UTP:L-glutamine amido-ligase (ADP-forming) | 2 H(+) + CTP(3-) + ADP + L-glutamate + phosphate <=> UTP (3-) + H2O + ATP + L-glutamine zwitterion | intracellular | 6.3.4.2 | Tb927_1_1240 or MetaCyc_TB927_1_1240_MONOMER | -
MNXR33037_i: hydrogen-carbonate:L-glutamine amido-ligase (ADP-forming, carbamate-phosphorylating) | H2O + 2 ATP + L-glutamine zwitterion + bicarbonate <=> 2 H(+) + carbamoyl phosphate(2-) + 2 ADP + L-glutamate + phosphate | intracellular | 6.3.5.5 | Tb927_5_3800 or MetaCyc_TB927_5_3800_MONOMER | -
MNXR856_i: carbamoyl-phosphate:L-aspartate carbamoyltransferase | H(+) + N-carbamoyl-L-aspartate(2-) + phosphate <=> carbamoyl phosphate(2-) + L-aspartate(1-) | intracellular | 2.1.3.2 | Tb927_5_3820 or MetaCyc_TB927_5_3820_MONOMER | -
MNXR56043_i: GTP:uridine 5'-phosphotransferase | H(+) + uridine + GTP <=> H(+) + GDP(2-) + UMP(2-) | intracellular | 2.7.1.48 | - | -
MNXR55181_i: GTP:cytidine 5'-phosphotransferase | H(+) + cytidine + GTP <=> H(+) + GDP(2-) + CMP | intracellular | 2.7.1.-, 2.7.1.48 | - | -
MNXR5095_i: 5,10-Methylenetetrahydrofolate:dUMP C-methyltransferase | (6R)-5,10-methylenetetrahydrofolate + dUMP <=> dTMP + dihydrofolate(2-) | intracellular | 2.1.1.45 | Tb927_7_5480 | -
MNXR55303_i: ATP:dTMP phosphotransferase | dTDP + ADP <=> dTMP + ATP | intracellular | 2.7.4.12, 2.7.4.9 | Tb927_8_3510 or Tb927_8_3910 or MetaCyc_TB927_8_3510_MONOMER or MetaCyc_TB927_8_3910_MONOMER | -
MNXR5091_i: ATP:thymidine 5'-phosphotransferase | H(+) + dTMP + ADP <=> ATP + thymidine | intracellular | 2.7.1.21 | Tb10_70_7270 or MetaCyc_TB10_70_7270_MONOMER | -
MNXR55890_i: 2'-Deoxycytidine diphosphate:oxidized-thioredoxin 2'-oxidoreductase | thioredoxin + CDP <=> thioredoxin disulfide + H2O + dCDP | intracellular | 1.17.4.1 | Tb11_02_5720 or Tb11_v4_0004 or Tb11_v4_0005 or Tb11_v4_0006 or Tb11_v4_0007 or MetaCyc_TB11_02_5720_MONOMER or MetaCyc_TB11_V4_0004_MONOMER or MetaCyc_TB11_V4_0005_MONOMER or MetaCyc_TB11_V4_0006_MONOMER or MetaCyc_TB11_V4_0007_MONOMER | -
MNXR9364_i: (S)-dihydroorotate:fumarate oxidoreductase | orotate + succinate(2-) <=> (S)-dihydroorotate + fumarate(2-) | intracellular | 1.3.98.1 | Tb927_5_3830 | -
MNXR1576_i: (S)-dihydroorotate amidohydrolase | H2O + (S)-dihydroorotate <=> H(+) + N-carbamoyl-L-aspartate(2-) | intracellular | 3.5.2.3 | Tb927_8_5630 or MetaCyc_TB927_8_5630_MONOMER | -
MNXR59294_i: (S)-dihydroorotate:quinone oxidoreductase | orotate + a quinol <=> a quinone + (S)-dihydroorotate | intracellular | 1.3.5.2 | Tb927_5_3830 | -
MNXR5700_i: (S)-dihydroorotate:NAD+ oxidoreductase | H(+) + NADH(2-) + orotate <=> (S)-dihydroorotate + NAD(+) | intracellular | 1.3.1.14, 1.3.3.2, 1.3.99.11 | Tb927_5_3830 | -
MNXR55760_i: ATP:CDP phosphotransferase | H(+) + CDP + ATP <=> CTP(3-) + ADP | intracellular | 2.7.4.3, 2.7.4.6 | Tb09_211_2560 or Tb11_01_7800 or Tb927_4_1720 or MetaCyc_TB11_01_7800_MONOMER or MetaCyc_TB09_211_2560_MONOMER or MetaCyc_TB927_4_1720_MONOMER | -
MNXR55182_i: ATP:CMP phosphotransferase | CDP + ADP <=> ATP + CMP | intracellular | 2.7.4.14, 2.7.4.25, 2.7.4.3 | - | -
MNXR1376_i: ATP:cytidine 5'-phosphotransferase | H(+) + CMP + ADP <=> ATP + cytidine | intracellular | 2.7.1.-, 2.7.1.48, 2.7.1.76 | - | -

Genes: Tb11_02_5720, Tb11_v4_0004, Tb11_v4_0005, Tb11_v4_0006, Tb11_v4_0007, MetaCyc_TB11_02_5720_MONOMER, MetaCyc_TB11_V4_0004_MONOMER, MetaCyc_TB11_V4_0005_MONOMER, MetaCyc_TB11_V4_0006_MONOMER, MetaCyc_TB11_V4_0007_MONOMER, Tb927_5_3800, MetaCyc_TB927_5_3800_MONOMER, Tb927_5_3820, MetaCyc_TB927_5_3820_MONOMER, Tb927_8_5630, MetaCyc_TB927_8_5630_MONOMER, Tb927_5_3830, Tb927_5_3810, MetaCyc_TB927_5_3810_MONOMER, Tb10_389_0110, Tb10_61_1360, Tb10_70_4870, Tb11_01_0625, Tb11_01_2190, Tb11_01_6090, Tb11_02_5180, Tb11_02_5790, Tb11_03_0450, Tb11_57_0004, Tb927_1_540, Tb927_3_1250, Tb927_3_5500, Tb927_4_3490, Tb927_4_3510, Tb927_4_3810, Tb927_4_5020, Tb927_8_5090, Tb927_8_7400, Tb09_211_2560, Tb11_01_7800, Tb927_4_1720, Tb927_1_1240, MetaCyc_TB927_1_1240_MONOMER, Tb927_7_1930, Tb927_4_3320, MetaCyc_TB927_4_3320_MONOMER, MetaCyc_TB11_01_7800_MONOMER, MetaCyc_TB09_211_2560_MONOMER, MetaCyc_TB927_4_1720_MONOMER, Tb09_160_1680, MetaCyc_TB09_160_1680_MONOMER, Tb09_211_1820, Tb09_244_2820, Tb10_70_4390, Tb11_01_6520, Tb11_02_2300, Tb927_2_1800, Tb927_3_1130, Tb927_4_2950, Tb927_7_2310, Tb927_8_4880, Tb927_8_3290, Tb927_7_5160, MetaCyc_TB927_7_5160_MONOMER, Tb927_8_3510, Tb927_8_3910, Tb10_70_7270, Tb927_7_5480, MetaCyc_TB927_8_3510_MONOMER, MetaCyc_TB927_8_3910_MONOMER, MetaCyc_TB10_70_7270_MONOMER, Tb09_160_5220, Tb10_70_0780, Tb11_01_1080